Protein homeostasis > protein quality control > ribosome-associated chaperone activities
Zoysia japonica ssp. nagirizaki, MapMan bin assignment (PLAZA 5.0)

Identifier: 19.1.2
Parent bin: Protein homeostasis > protein quality control
Child terms with annotated genes: Protein homeostasis > protein quality control > ribosome-associated chaperone activities > NAC chaperone heterodimer (9); Protein homeostasis > protein quality control > ribosome-associated chaperone activities > co-chaperone (Jjj1) (1)

Protein homeostasis > protein quality control > ribosome-associated chaperone activities > NAC chaperone heterodimer (9):
- Zjn_sc00002.1.g01370.1.sm.mkhc
- Zjn_sc00002.1.g16490.1.am.mk
- Zjn_sc00002.1.g17270.1.sm.mkhc
- Zjn_sc00003.1.g15110.1.sm.mkhc
- Zjn_sc00013.1.g10110.1.sm.mkhc
- Zjn_sc00017.1.g06740.1.sm.mkhc
- Zjn_sc00020.1.g04790.1.sm.mkhc
- Zjn_sc00062.1.g00210.1.am.mk
- Zjn_sc00062.1.g00650.1.sm.mkhc

Protein homeostasis > protein quality control > ribosome-associated chaperone activities > co-chaperone (Jjj1) (1):
Zjn_sc00038.1.g00290.1.sm.mkhc
